superpathway of geranylgeranyldiphosphate biosynthesis I (via mevalonate)

Organism: Linum usitatissimum
Source: FlaxCyc enzyme list, placed on PMN pathways by enzyme name (computationally predicted pathway/genome database)

Reaction steps:
[trans, trans-farnesyl diphosphate biosynthesis]
1. prenyl diphosphate <=> 3-methylbut-3-en-1-yl diphosphate (EC 5.3.3.2; IPPISOM-RXN)
   enzyme: isopentenyl-diphosphate Delta-isomerase, encoded by LUS10020210.G, LUS10026834.G, LUS10026103.G
2. prenyl diphosphate + 3-methylbut-3-en-1-yl diphosphate => geranyl diphosphate + diphosphate (EC 2.5.1.1; GPPSYN-RXN)
   enzyme: geranyl diphosphate synthase, encoded by LUS10041057.G, LUS10023259.G, LUS10023287.G, LUS10006168.G
3. geranyl diphosphate + 3-methylbut-3-en-1-yl diphosphate => (2E,6E)-farnesyl diphosphate + diphosphate (EC 2.5.1.10; FPPSYN-RXN)
   enzyme: farnesyl diphosphate synthase, encoded by LUS10022545.G, LUS10041057.G, LUS10023259.G, LUS10006168.G
   follows step 1
[geranylgeranyl diphosphate biosynthesis]
4. (2E,6E)-farnesyl diphosphate + 3-methylbut-3-en-1-yl diphosphate => geranylgeranyl diphosphate + diphosphate (EC 2.5.1.29; FARNESYLTRANSTRANSFERASE-RXN)
   enzyme: geranylgeranyl diphosphate synthase, encoded by LUS10042491.G, LUS10017624.G, LUS10017625.G, LUS10005570.G, LUS10033581.G, LUS10033582.G, LUS10028506.G, LUS10028507.G, LUS10028508.G, LUS10028509.G, LUS10025096.G, LUS10013703.G, LUS10023259.G, LUS10016803.G, LUS10009136.G, LUS10009137.G, LUS10009138.G, LUS10022499.G
[mevalonate pathway I]
5. 2 acetyl-CoA <=> acetoacetyl-CoA + coenzyme A (EC 2.3.1.16, 2.3.1.9; ACETYL-COA-ACETYLTRANSFER-RXN)
   enzyme: acetyl-CoA acetyltransferase, encoded by LUS10012317.G, LUS10006362.G, LUS10038749.G, LUS10039109.G
6. acetoacetyl-CoA + H2O + acetyl-CoA => H+ + coenzyme A + (S)-3-hydroxy-3-methylglutaryl-CoA (EC 2.3.3.10; HYDROXYMETHYLGLUTARYL-COA-SYNTHASE-RXN)
   enzyme: hydroxymethyl glutaryl-CoA synthase, encoded by LUS10006348.G, LUS10002961.G
7. 2 H+ + 2 NADPH + (S)-3-hydroxy-3-methylglutaryl-CoA <=> 2 NADP+ + coenzyme A + (R)-mevalonate (EC 1.1.1.34; 1.1.1.34-RXN)
   enzyme: hydroxymethylglutaryl-CoA reductase, encoded by LUS10028294.G, LUS10013850.G, LUS10026567.G
8. (R)-mevalonate + ATP <=> H+ + (R)-5-phosphomevalonate + ADP (EC 2.7.1.36; MEVALONATE-KINASE-RXN)
   enzyme: mevalonate kinase, encoded by LUS10031513.G, LUS10015168.G
9. (R)-5-phosphomevalonate + ATP <=> (R)-mevalonate diphosphate + ADP (EC 2.7.4.2; PHOSPHOMEVALONATE-KINASE-RXN)
   enzyme: phosphomevalonate kinase, encoded by LUS10010422.G, LUS10012121.G, LUS10012122.G
10. (R)-mevalonate diphosphate + ATP => phosphate + CO2 + 3-methylbut-3-en-1-yl diphosphate + ADP (EC 4.1.1.33; DIPHOSPHOMEVALONTE-DECARBOXYLASE-RXN)
   enzyme: diphosphomevalonate decarboxylase, encoded by LUS10008966.G, LUS10034147.G, LUS10028855.G, LUS10043438.G

Genes (43): LUS10020210.G, LUS10026834.G, LUS10026103.G, LUS10041057.G, LUS10023259.G, LUS10023287.G, LUS10006168.G, LUS10022545.G, LUS10042491.G, LUS10017624.G, LUS10017625.G, LUS10005570.G, LUS10033581.G, LUS10033582.G, LUS10028506.G, LUS10028507.G, LUS10028508.G, LUS10028509.G, LUS10025096.G, LUS10013703.G, LUS10016803.G, LUS10009136.G, LUS10009137.G, LUS10009138.G, LUS10022499.G, LUS10012317.G, LUS10006362.G, LUS10038749.G, LUS10039109.G, LUS10006348.G, LUS10002961.G, LUS10028294.G, LUS10013850.G, LUS10026567.G, LUS10031513.G, LUS10015168.G, LUS10010422.G, LUS10012121.G, LUS10012122.G, LUS10008966.G, LUS10034147.G, LUS10028855.G, LUS10043438.G

Identifier: PWY-5910
Synonyms: GGPP biosynthesis
Pathway class: Diterpenoid Biosynthesis; Geranylgeranyl Diphosphate Biosynthesis
Sub-pathways: geranylgeranyl diphosphate biosynthesis; trans, trans-farnesyl diphosphate biosynthesis; mevalonate pathway I
Linked pathways: geranylgeranyl diphosphate -> geranylgeranyl diphosphate + a protein that ends with a CaaL sequence => a geranylgeranylated protein that ends with a CaaL sequence + diphosphate -> geranylgeranyl diphosphate + a protein that ends with a CaaL sequence => a geranylgeranylated protein that ends with a CaaL sequence + diphosphate
Evidence in the reference record: computational

Summary (from the reference record of this pathway):
Geranylgeranyl diphosphate (also known as geranylgeranyl pyrophosphate, or GGPP) is a crucial compound involved in the biosynthesis of a number of classes of metabolites and geranylgeranyl diphosphate is also used in posttranslational modifications of proteins (geranylgeranylation) which is important for membrane adhesion as well as the function of some proteins [PMID 11500541, 16183844]. In Arabidopsis, GGPP can be made in the cytosol, via mevalonate (depicted in this pathway), or in the plastid, via MEP, (shown in superpathway of geranylgeranyl diphosphate biosynthesis II (via MEP)). The GGPP made in these different locations has different fates. In plants, cytosolic GGPP is mainly used in the geranylgeranylation of proteins [PMID 12427975]. The GGPP synthesized in the plastids is an intermediate in the biosynthesis of essentail compounds such as chlorophylls, carotenoids, tocopherols, plastoquinones, and gibberellins [PMID 12427975], as well as a variety of secondary metabolites. GGPP may be synthesized from (2E,6E)-farnesyl diphosphate either by dedicated enzymes, such as the farnesyltranstransferase of Saccharomyces cerevisiae S288C, or by the action of polyprenyl transferases such as the solanesyl diphosphate synthase from Rhodobacter capsulatus or octaprenyl diphosphate synthase from Escherichia coli K12. It should be noted that the building blocks for (2E,6E)-farnesyl diphosphate are synthesized in different organisms by different pathways. While most eukaryotes and some bacteria use the mevalonate pathway I, most bacteria, as well as green algae utilize the methylerythritol phosphate pathway I (as described in the two superpathways superpathway of geranylgeranyldiphosphate biosynthesis I (via mevalonate) and superpathway of geranylgeranyl diphosphate biosynthesis II (via MEP)).
